Glycolate biosynthesis in Rouxiella badensis

Class: Organic acid metabolism. Proteins placed by automatic annotation (unreviewed entries).

Sub-pathway: glycolate from 2-phosphoglycolate
Step 1 of 1: phosphoglycolate phosphatase (EC 3.1.3.18). Genes: BS640_11345 (A0A1X0WF14)
  2-phosphoglycolate + H2O = glycolate + phosphate [RHEA:14369]
